Organism: Solanum lycopersicum
Source: MapMan bin assignment (MapMan store resource 539)

Genes assigned to this bin (1):
- LOC101259221 (soluble starch synthase 1, chloroplastic/amyloplastic)

MapMan bin: Carbohydrate metabolism > starch metabolism > biosynthesis > starch synthase activities > starch synthase (SSI)
Identifier: 3.2.2.4.1
Parent bin: Carbohydrate metabolism > starch metabolism > biosynthesis > starch synthase activities
